Pathway: Styrene degradation - Mucilaginibacter xinganensis
KEGG pathway muc00643
Organism: Mucilaginibacter xinganensis (Prokaryotes > Bacteria > Bacteroidota > Mucilaginibacter)
Projected from a reference pathway through KEGG orthologs, so not all of it need apply to this organism.
Class: Metabolism > Xenobiotics biodegradation and metabolism

[Reactions]
Homogentisate => 4-Maleylacetoacetate. Homogentisate + Oxygen <=> 4-Maleylacetoacetate (R02519, EC 1.13.11.5). Catalysed by homogentisate 1,2-dioxygenase: MuYL_1532.
4-Fumarylacetoacetate => Fumarate + Acetoacetate. Acetoacetate + Fumarate <=> 4-Fumarylacetoacetate + H2O (R01364, EC 3.7.1.2). Catalysed by fumarylacetoacetate (FAA) hydrolase: MuYL_1534.
Acrylamide => Acrylic acid. Acrylic acid + Ammonia <=> Acrylamide + H2O (R05551, EC 3.5.1.4). Catalysed by amidase: MuYL_3711.
3-Vinylcatechol => 2-Hydroxy-6-oxoocta-2,4,7-trienoate. 3-Vinylcatechol + Oxygen <=> 2-Hydroxy-6-oxoocta-2,4,7-trienoate (R05404, EC 1.13.11.2). Catalysed by catechol 2,3-dioxygenase: MuYL_1370.
2-Phenylacetamide => Phenylacetic acid. 2-Phenylacetamide + H2O <=> Phenylacetic acid + Ammonia (R02540, EC 3.5.1.4). Catalysed by amidase: MuYL_3711.
